L-serine biosynthesis in Ureibacillus sinduriensis BLB-1 = JCM 15800

Class: Amino-acid biosynthesis. Proteins placed by automatic annotation (unreviewed entries).

Sub-pathway: L-serine from 3-phospho-D-glycerate
Step 1 of 3: phosphoglycerate dehydrogenase (EC 1.1.1.95); 2-oxoglutarate reductase (EC 1.1.1.399). Genes: CD33_09660 (A0A0A3HX18)
  (2R)-3-phosphoglycerate + NAD(+) = 3-phosphooxypyruvate + NADH + H(+) [RHEA:12641]
  (R)-2-hydroxyglutarate + NAD(+) = 2-oxoglutarate + NADH + H(+) [RHEA:49612]
Step 2 of 3: phosphoserine transaminase (EC 2.6.1.52). Genes: serC (CD33_13630, A0A0A3HWU6)
  O-phospho-L-serine + 2-oxoglutarate = 3-phosphooxypyruvate + L-glutamate [RHEA:14329]
  4-(phosphooxy)-L-threonine + 2-oxoglutarate = (R)-3-hydroxy-2-oxo-4-phosphooxybutanoate + L-glutamate [RHEA:16573]
